L-histidine degradation into L-glutamate in Thermosipho melanesiensis BI429

Class: Amino-acid degradation. Proteins placed by automatic annotation (unreviewed entries).

Sub-pathway: N-formimidoyl-L-glutamate from L-histidine
Step 1 of 3: histidine ammonia-lyase (EC 4.3.1.3). Genes: Tmel_1777 (A6LNW1)
  L-histidine = trans-urocanate + NH4(+) [RHEA:21232]

Not placed at a step:
Other members. Genes: Tmel_1173 (A6LM76)
